A KEGG organism pathway
Organism: Commensalibacter melissae ESL0284 (Prokaryotes > Bacteria > Alphaproteobacteria > Commensalibacter)
Genes are placed on KEGG's reference pathway by orthology. The organism may not use every step.

[Reactions]
  UDP-glucose <=> UDP-glucuronate. UDP-glucose + H2O + 2 NAD+ <=> UDP-glucuronate + 2 NADH + 2 H+ (R00286, EC 1.1.1.22). Catalysed by UDPglucose 6-dehydrogenase: GN303_00720.
  Xylitol <=> D-Xylulose. Xylitol + NAD+ <=> D-Xylulose + NADH + H+ (R01896, EC 1.1.1.9). Catalysed by D-xylulose reductase: GN303_00435.
  D-Xylulose <=> D-Xylulose 5-phosphate. ATP + D-Xylulose <=> ADP + D-Xylulose 5-phosphate (R01639, EC 2.7.1.17). Catalysed by xylulokinase: xylB (GN303_05790).
  D-Glucose 1-phosphate => UDP-glucose. UTP + D-Glucose 1-phosphate <=> Diphosphate + UDP-glucose (R00289, EC 2.7.7.9). Catalysed by UTP--glucose-1-phosphate uridylyltransferase: galU (GN303_00880).
  D-Ribulose 5-phosphate <=> D-Xylulose 5-phosphate (R01529, EC 5.1.3.1). Catalysed by ribulose-phosphate 3-epimerase: GN303_01785.
  D-Ribulose <=> D-Ribulose 5-phosphate. ATP + D-Ribulose <=> ADP + D-Ribulose 5-phosphate (R01526, EC 2.7.1.16). Catalysed by L-ribulokinase: GN303_02285.
  L-Ribulose <=> L-Ribulose 5-phosphate. ATP + L-Ribulose <=> ADP + L-Ribulose 5-phosphate (R02439, EC 2.7.1.16). Catalysed by L-ribulokinase: GN303_02285.
  D-Arabitol <=> D-Xylulose. D-Arabitol + NAD+ <=> D-Xylulose + NADH + H+ (R05604, EC 1.1.1.11). Catalysed by D-arabinitol 4-dehydrogenase: GN303_00080.

This pathway is Pentose and glucuronate interconversions - Commensalibacter melissae ESL0284.
KEGG pathway comm00040
Class: Metabolism > Carbohydrate metabolism
